Glycosylphosphatidylinositol-anchor biosynthesis in Kocuria varians

Class: Glycolipid biosynthesis. Proteins placed by automatic annotation (unreviewed entries).

Other members. Genes: KVA01_13000 (A0A4Y4D1T0), CIB50_0002326 (A0A7D7Q1I0)
